1-deoxy-D-xylulose 5-phosphate biosynthesis in Paenibacillus tyrphae

Class: Metabolic intermediate biosynthesis. Proteins placed by automatic annotation (unreviewed entries).

Sub-pathway: 1-deoxy-D-xylulose 5-phosphate from D-glyceraldehyde 3-phosphate and pyruvate
Step 1 of 1: 1-deoxy-D-xylulose-5-phosphate synthase (EC 2.2.1.7). Genes: dxs (ET33_21430, A0A081NWT1)
  D-glyceraldehyde 3-phosphate + pyruvate + H(+) = 1-deoxy-D-xylulose 5-phosphate + CO2 [RHEA:12605]
